Lipid metabolism > phytosterol biosynthesis > plant sterol pathway > sterol C-22 desaturase
Solanum lycopersicum, MapMan bin assignment (PLAZA 5.0)

Identifier: 5.5.1.9
Parent bin: Lipid metabolism > phytosterol biosynthesis > plant sterol pathway

Genes assigned to this bin (1):
- CYP710A11 (cytochrome P450 710A11)
